L-serine biosynthesis in Cephaloticoccus primus

Class: Amino-acid biosynthesis. Proteins placed by automatic annotation (unreviewed entries).

Sub-pathway: L-serine from 3-phospho-D-glycerate
Step 1 of 3: phosphoglycerate dehydrogenase (EC 1.1.1.95); 2-oxoglutarate reductase (EC 1.1.1.399). Genes: AXK11_05245 (A0A139SN34)
  (2R)-3-phosphoglycerate + NAD(+) = 3-phosphooxypyruvate + NADH + H(+) [RHEA:12641]
  (R)-2-hydroxyglutarate + NAD(+) = 2-oxoglutarate + NADH + H(+) [RHEA:49612]
